Pathway: Toluene degradation - Bacteroidetes bacterium
KEGG pathway bbau00623
Organism: Bacteroidetes bacterium (Prokaryotes > Bacteria > Bacteroidota > unclassified Bacteroidetes)
The steps and any description are KEGG's general ones. This genome's genes are matched to them by orthology.
Class: Metabolism > Xenobiotics biodegradation and metabolism

[Reactions]
  3-Chloro-2-methyldienelactone => 3-Chloro-2-methylmaleylacetate. 3-Chloro-2-methyldienelactone + H2O <=> 3-Chloro-2-methylmaleylacetate (R09220, EC 3.1.1.45). Catalysed by carboxymethylenebutenolidase: AEM51_06425.
  2-Chloro-5-methyl-cis-dienelactone => 2-Chloro-5-methylmaleylacetate. 2-Chloro-5-methyl-cis-dienelactone + H2O <=> 2-Chloro-5-methylmaleylacetate (R09222, EC 3.1.1.45). Catalysed by carboxymethylenebutenolidase: AEM51_06425.
